Base excision repair - Aliarcobacter trophiarum
KEGG pathway atp03410
Organism: Aliarcobacter trophiarum (Prokaryotes > Bacteria > Campylobacterota > Aliarcobacter)
Genes are placed on KEGG's reference pathway by orthology. The organism may not use every step.
Class: Genetic Information Processing > Replication and repair

[Genes]
- nth (ATR_0743): endonuclease III [K10773; EC 3.2.2.-, 4.2.99.18]
- ung (ATR_1932): uracil-DNA glycosylase, family 1 [K03648; EC 3.2.2.27]
- ATR_0777: uracil-DNA glycosylase, family 4 [K21929; EC 3.2.2.27]
- xth (ATR_0607): exodeoxyribonuclease III (exonuclease III) [K01142; EC 3.1.11.2]
- nfo (ATR_1894): endonuclease IV [K01151; EC 3.1.21.2]
- recJ (ATR_0108): single-stranded DNA-specific exonuclease [K07462; EC 3.1.-.-]
- ligA (ATR_0864): DNA ligase, NAD-dependent [K01972; EC 6.5.1.2]
